Organism: Brevibacterium linens. Proteins placed by automatic annotation (unreviewed entries).

Member: N-acylneuraminate cytidylyltransferase (EC 2.7.7.43). Genes: AE0388_2164 (A0A0B9ANX5)
  an N-acylneuraminate + CTP = a CMP-N-acyl-beta-neuraminate + diphosphate [RHEA:11344]

Pathway: N-acetylneuraminate metabolism (amino-sugar metabolism) in Brevibacterium linens.
